Purine and Pyrimidine Biosynthesis in Hydrogenovibrio marinus DSM 11271
Subsystem of EMBL GEMs Hydrogenovibrio marinus DSM 11271, a genome-scale metabolic model of Hydrogenovibrio marinus DSM 11271. It holds 20 reactions and 18 genes.
The model file names no subsystems; reactions are grouped by the subsystem or pathway that their identifiers have in BiGG, VMH, KEGG or MetaCyc, so a group may be only a fragment of its pathway.

reaction | equation | compartment | EC | gene rule | PMID
ADSS: Adenylosuccinate synthase | L-Aspartate + GTP + IMP -> N6-(1,2-Dicarboxyethyl)-AMP + GDP + 2 H+ + Phosphate | cytosol | 6.3.4.4 | WP_029908772.1 | -
ADSL1r: Adenylsuccinate lyase | N6-(1,2-Dicarboxyethyl)-AMP <-> AMP + Fumarate | cytosol | 4.3.2.2 | WP_029908840.1 | -
ADSL2r: Adenylosuccinate lyase | (S)-2-[5-Amino-1-(5-phospho-D-ribosyl)imidazole-4-carboxamido]succinate <-> 5-Amino-1-(5-Phospho-D-ribosyl)imidazole-4-carboxamide + Fumarate | cytosol | 4.3.2.2 | WP_029908840.1 | -
AICART: Phosphoribosylaminoimidazolecarboxamide formyltransferase | 10-Formyltetrahydrofolate + 5-Amino-1-(5-Phospho-D-ribosyl)imidazole-4-carboxamide <-> 5-Formamido-1-(5-phospho-D-ribosyl)imidazole-4-carboxamide + 5,6,7,8-Tetrahydrofolate | cytosol | 2.1.2.3 | WP_029912637.1 | -
IMPC: IMP cyclohydrolase | H2O + IMP <-> 5-Formamido-1-(5-phospho-D-ribosyl)imidazole-4-carboxamide | cytosol | 3.5.4.10 | WP_029912637.1 | -
GARFT: Phosphoribosylglycinamide formyltransferase | 10-Formyltetrahydrofolate + N1-(5-Phospho-D-ribosyl)glycinamide <-> N2-Formyl-N1-(5-phospho-D-ribosyl)glycinamide + H+ + 5,6,7,8-Tetrahydrofolate | cytosol | 2.1.2.2 | WP_029908668.1 | -
PRFGS: Phosphoribosylformylglycinamidine synthase | ATP + N2-Formyl-N1-(5-phospho-D-ribosyl)glycinamide + L-Glutamine + H2O -> ADP + 2-(Formamido)-N1-(5-phospho-D-ribosyl)acetamidine + L-Glutamate + H+ + Phosphate | cytosol | 6.3.5.3 | WP_029908139.1 | -
PRAIS: Phosphoribosylaminoimidazole synthase | ATP + 2-(Formamido)-N1-(5-phospho-D-ribosyl)acetamidine -> ADP + 5-amino-1-(5-phospho-D-ribosyl)imidazole + 2 H+ + Phosphate | cytosol | 6.3.3.1 | WP_029908670.1 | -
ASPCT: Aspartate carbamoyltransferase | L-Aspartate + Carbamoyl phosphate -> N-Carbamoyl-L-aspartate + H+ + Phosphate | cytosol | 2.1.3.2 | WP_029910264.1 | -
DHORTS: Dihydroorotase | (S)-Dihydroorotate + H2O <-> N-Carbamoyl-L-aspartate + H+ | cytosol | 3.5.2.3 | WP_029910266.1 or WP_029912454.1 | -
CTPS2: CTP synthase (glutamine) | ATP + L-Glutamine + H2O + UTP -> ADP + CTP + L-Glutamate + 2 H+ + Phosphate | cytosol | 6.3.4.2 | WP_029909063.1 | -
DHORDi: Dihydoorotic acid dehydrogenase  irreversible | (S)-Dihydroorotate + O2 -> Hydrogen peroxide + Orotate | cytosol | 1.3.99.11 | - | -
ORPT: Orotate phosphoribosyltransferase | Orotidine 5'-phosphate + Diphosphate <-> Orotate + 5-Phospho-alpha-D-ribose 1-diphosphate | cytosol | 2.4.2.10 | WP_029912434.1 | -
GLUPRT: Glutamine phosphoribosyldiphosphate amidotransferase | L-Glutamine + H2O + 5-Phospho-alpha-D-ribose 1-diphosphate -> L-Glutamate + Diphosphate + 5-Phospho-beta-D-ribosylamine | cytosol | 2.4.2.14 | WP_029909758.1 | -
PRAGSr: Phosphoribosylglycinamide synthase | ATP + Glycine + 5-Phospho-beta-D-ribosylamine <-> ADP + N1-(5-Phospho-D-ribosyl)glycinamide + H+ + Phosphate | cytosol | 6.3.4.13 | WP_029912635.1 | -
GART: GAR transformylase-T | ATP + Formate + N1-(5-Phospho-D-ribosyl)glycinamide -> ADP + N2-Formyl-N1-(5-phospho-D-ribosyl)glycinamide + H+ + Phosphate | cytosol | 2.1.2.- | WP_029911765.1 | -
IMPD: IMP dehydrogenase | H2O + IMP + Nicotinamide adenine dinucleotide -> H+ + Nicotinamide adenine dinucleotide - reduced + Xanthosine 5'-phosphate | cytosol | 1.1.1.205 | WP_029912942.1 | -
GMPS2: GMP synthase | ATP + L-Glutamine + H2O + Xanthosine 5'-phosphate -> AMP + L-Glutamate + GMP + 2 H+ + Diphosphate | cytosol | 6.3.5.2 | WP_029912943.1 | -
OMPDC: Orotidine-5'-phosphate decarboxylase | H+ + Orotidine 5'-phosphate -> CO2 + UMP | cytosol | 4.1.1.23 | WP_035629260.1 | -
PRASCSi: Phosphoribosylaminoimidazolesuccinocarboxamide synthase | 5-amino-1-(5-phospho-D-ribosyl)imidazole-4-carboxylate + L-Aspartate + ATP -> (S)-2-[5-Amino-1-(5-phospho-D-ribosyl)imidazole-4-carboxamido]succinate + ADP + H+ + Phosphate | cytosol | 6.3.2.6 | WP_029910659.1 | -

Genes: WP_029908840.1, WP_029908772.1, WP_029912637.1, WP_029910264.1, WP_029909063.1, WP_029910266.1, WP_029912454.1, WP_029908668.1, WP_029911765.1, WP_029909758.1, WP_029912943.1, WP_029912942.1, WP_035629260.1, WP_029912434.1, WP_029912635.1, WP_029908670.1, WP_029910659.1, WP_029908139.1